XMP biosynthesis via de novo pathway in Streptomyces wuyuanensis

Class: Purine metabolism. Proteins placed by automatic annotation (unreviewed entries).

Sub-pathway: XMP from IMP
Step 1 of 1: IMP dehydrogenase (EC 1.1.1.205). Genes: guaB (SAMN05444921_11276, A0A1G9VFA2)
  IMP + NAD(+) + H2O = XMP + NADH + H(+) [RHEA:11708]
